Riboflavin biosynthesis in Perkinsus marinus ATCC 50983

Class: Cofactor biosynthesis. Proteins placed by automatic annotation (unreviewed entries).

Sub-pathway: 5-amino-6-(D-ribitylamino)uracil from GTP
Step 1 of 4: GTP cyclohydrolase II (EC 3.5.4.25). Genes: Pmar_PMAR025760 (C5LSF0)
  GTP + 4 H2O = 2,5-diamino-6-hydroxy-4-(5-phosphoribosylamino)-pyrimidine + formate + 2 phosphate + 3 H(+) [RHEA:23704]

Sub-pathway: riboflavin from 2-hydroxy-3-oxobutyl phosphate and 5-amino-6-(D-ribitylamino)uracil
Step 1 of 2: 6,7-dimethyl-8-ribityllumazine synthase (EC 2.5.1.78). Genes: Pmar_PMAR001426 (C5KJP0), Pmar_PMAR017746 (C5L3V9)
  (2S)-2-hydroxy-3-oxobutyl phosphate + 5-amino-6-(D-ribitylamino)uracil = 6,7-dimethyl-8-(1-D-ribityl)lumazine + phosphate + 2 H2O + H(+) [RHEA:26152]

Not placed at a step:
Other members. Genes: Pmar_PMAR017748 (C5L3W1)
